Organism: Devosia enhydra. Proteins placed by automatic annotation (unreviewed entries).

Sub-pathway: protoheme from protoporphyrin-IX
Step 1 of 1: protoporphyrin ferrochelatase (EC 4.98.1.1); coproporphyrin ferrochelatase (EC 4.99.1.9). Genes: hemH (SAMN02983003_3826, A0A1K2I331)
  heme b + 2 H(+) = protoporphyrin IX + Fe(2+) [RHEA:22584]
  Fe-coproporphyrin III + 2 H(+) = coproporphyrin III + Fe(2+) [RHEA:49572]

Pathway: protoheme biosynthesis (porphyrin-containing compound metabolism) in Devosia enhydra.
